# Cell cycle organisation > mitosis and meiosis > meiotic recombination > meiotic crossover > class I interference-sensitive crossover pathway > DNA helicase (RCK/MER3)

Organism: Lolium perenne
Source: MapMan bin assignment (PLAZA 5.0)

Genes assigned to this bin (1):
- V3.Lp_chr4_0G20884

Identifier: 13.3.5.5.1.1
Parent bin: Cell cycle organisation > mitosis and meiosis > meiotic recombination > meiotic crossover > class I interference-sensitive crossover pathway
